Organism: Peribacillus simplex. Proteins placed by automatic annotation (unreviewed entries).

Sub-pathway: sn-glycerol 3-phosphate from glycerol
Step 1 of 1: glycerol kinase (EC 2.7.1.30). Genes: glpK (AS888_09710, A0A109MTM6)
  glycerol + ATP = sn-glycerol 3-phosphate + ADP + H(+) [RHEA:21644]

Sub-pathway: glycerone phosphate from sn-glycerol 3-phosphate (anaerobic route)
Step 1 of 1: glycerol-3-phosphate dehydrogenase (EC 1.1.5.3). Genes: AS888_09715 (A0A109MTR6)
  a quinone + sn-glycerol 3-phosphate = dihydroxyacetone phosphate + a quinol [RHEA:18977]

Pathway: glycerol degradation via glycerol kinase pathway (polyol metabolism) in Peribacillus simplex.
